# Drug metabolism - other enzymes - Magallana gigas (Pacific oyster)
KEGG pathway crg00983
Organism: Magallana gigas (Pacific oyster) (Eukaryotes > Animals > other Protostomes > Mollusks)
The steps and any description are KEGG's general ones. This genome's genes are matched to them by orthology.
Class: Metabolism > Xenobiotics biodegradation and metabolism

Reactions
  Capecitabine (JAN/USP/INN) => 5'-Deoxy-5-fluorocytidine. Capecitabine + H2O <=> 5'-Deoxy-5-fluorocytidine + 1-Pentanol + CO2 (R08220, EC 3.1.1.1). Catalysed by carboxylesterase 1: 105336052, 105336054, 117683537, 117683545, 105344276, 105324289; carboxylesterase 2: 105320590.
  5'-Deoxy-5-fluorocytidine => Doxifluridine (JP19/INN). 5'-Deoxy-5-fluorocytidine + H2O <=> 5'-Deoxy-5-fluorouridine + Ammonia (R08221, EC 3.5.4.5). Catalysed by cytidine deaminase: 105334462, 105335466.
  Doxifluridine (JP19/INN) => Fluorouracil (JP19/USP/INN). 5'-Deoxy-5-fluorouridine + Orthophosphate <=> 5-FU + 5-Deoxyribose-1-phosphate (R08222, EC 2.4.2.4). Catalysed by thymidine phosphorylase: 105327548, 105321928.
  Fluorouracil (JP19/USP/INN) => 5,6-Dihydro-5-fluorouracil. 5-FU + NADPH + H+ <=> 5,6-Dihydro-5-fluorouracil + NADP+ (R08226, EC 1.3.1.2). Catalysed by dihydropyrimidine dehydrogenase (NADP+): 105346767.
  5,6-Dihydro-5-fluorouracil => alpha-Fluoro-beta-ureidopropionic acid. 5,6-Dihydro-5-fluorouracil + H2O <=> alpha-Fluoro-beta-ureidopropionic acid (R08227, EC 3.5.2.2). Catalysed by dihydropyrimidinase: 105340590.
  alpha-Fluoro-beta-ureidopropionic acid => alpha-Fluoro-beta-alanine. alpha-Fluoro-beta-ureidopropionic acid + H2O <=> alpha-Fluoro-beta-alanine + CO2 + Ammonia (R08228, EC 3.5.1.6). Catalysed by beta-ureidopropionase: 105332652.
  Fluorouracil (JP19/USP/INN) <=> 5-Fluorouridine. 5-FU + alpha-D-Ribose 1-phosphate <=> 5-Fluorouridine + Orthophosphate (R08229, EC 2.4.2.3). Catalysed by uridine phosphorylase: 105330253, 105329021.
  5-Fluorouridine => 5-Fluorouridine monophosphate. 5-Fluorouridine + ATP <=> 5-Fluorouridine monophosphate + ADP (R08232, EC 2.7.1.48). Catalysed by uridine kinase: 105332762, 105348498.
  5-Fluorouridine monophosphate => 5-Fluorouridine diphosphate. ATP + 5-Fluorouridine monophosphate <=> ADP + 5-Fluorouridine diphosphate (R11891, EC 2.7.4.14). Catalysed by UMP-CMP kinase: 105340736.
  5-Fluorouridine diphosphate => 5-Fluorodeoxyuridine diphosphate. 5-Fluorodeoxyuridine diphosphate + Thioredoxin disulfide + H2O <=> 5-Fluorouridine diphosphate + Thioredoxin (R11893, EC 1.17.4.1). Catalysed by ribonucleoside-diphosphate reductase subunit M1: 105348744; ribonucleoside-diphosphate reductase subunit M2: 105336299.
  5-Fluorodeoxyuridine diphosphate => 5-Fluorodeoxyuridine triphosphate. ATP + 5-Fluorodeoxyuridine diphosphate <=> ADP + 5-Fluorodeoxyuridine triphosphate (R11895, EC 2.7.4.6). Catalysed by nucleoside-diphosphate kinase: 105341901, 105343795, 105346431, 117686725.
  5-Fluorodeoxyuridine triphosphate => 5-Fluorodeoxyuridine monophosphate. 5-Fluorodeoxyuridine triphosphate + H2O <=> 5-Fluorodeoxyuridine monophosphate + Diphosphate (R11896, EC 3.6.1.23). Catalysed by dUTP diphosphatase: 105343526, 105343546, 117683008.
  5-Fluorodeoxyuridine monophosphate => 5-Fluorodeoxyuridine diphosphate. ATP + 5-Fluorodeoxyuridine monophosphate <=> ADP + 5-Fluorodeoxyuridine diphosphate (R11892, EC 2.7.4.14). Catalysed by UMP-CMP kinase: 105340736.
  5-Fluorouridine diphosphate => 5-Fluorouridine triphosphate. ATP + 5-Fluorouridine diphosphate <=> ADP + 5-Fluorouridine triphosphate (R11894, EC 2.7.4.6). Catalysed by nucleoside-diphosphate kinase: 105341901, 105343795, 105346431, 117686725.
  Fluorouracil (JP19/USP/INN) <=> Floxuridine (USP/INN). 5-FU + 2-Deoxy-D-ribose 1-phosphate <=> 5-Fluorodeoxyuridine + Orthophosphate (R08230, EC 2.4.2.4). Catalysed by thymidine phosphorylase: 105327548, 105321928.
  Floxuridine (USP/INN) => 5-Fluorodeoxyuridine monophosphate. 5-Fluorodeoxyuridine + ATP <=> 5-Fluorodeoxyuridine monophosphate + ADP (R08233, EC 2.7.1.21). Catalysed by thymidine kinase: 105340134, 105340334, 105337973, 105337036.
  Fluorouracil (JP19/USP/INN) => 5-Fluorouridine monophosphate. 5-FU + 5-Phospho-alpha-D-ribose 1-diphosphate <=> 5-Fluorouridine monophosphate + Diphosphate (R08231, EC 2.4.2.10). Catalysed by uridine monophosphate synthetase: 105317500.
  Mercaptopurine (INN) => 6-Thiourate. 6-Mercaptopurine + 2 H2O + 2 Oxygen <=> 6-Thiourate + 2 Hydrogen peroxide (R08235, EC 1.17.3.2). Catalysed by xanthine dehydrogenase/oxidase: 105320492, 105322104, 105338956, 105320852, 105320513.
  Mercaptopurine (INN) => 6-Methylmercaptopurine. 6-Mercaptopurine + S-Adenosyl-L-methionine <=> 6-Methylmercaptopurine + S-Adenosyl-L-homocysteine (R08236, EC 2.1.1.67). Catalysed by thiopurine S-methyltransferase: 105343241, 105341993, 117684753, 105335515, 105343239.
  6-Methylmercaptopurine => 6-Methylthiopurine 5'-monophosphate ribonucleotide. 6-Methylmercaptopurine + 5-Phospho-alpha-D-ribose 1-diphosphate <=> 6-Methylthiopurine 5'-monophosphate ribonucleotide + Diphosphate (R08238, EC 2.4.2.8). Catalysed by hypoxanthine phosphoribosyltransferase: 105345279.
  Mercaptopurine (INN) => 6-Thioinosine-5'-monophosphate. 6-Mercaptopurine + 5-Phospho-alpha-D-ribose 1-diphosphate <=> 6-Thioinosine-5'-monophosphate + Diphosphate (R08237, EC 2.4.2.8). Catalysed by hypoxanthine phosphoribosyltransferase: 105345279.
  6-Thioinosine-5'-monophosphate => 6-Methylthiopurine 5'-monophosphate ribonucleotide. 6-Thioinosine-5'-monophosphate + S-Adenosyl-L-methionine <=> 6-Methylthiopurine 5'-monophosphate ribonucleotide + S-Adenosyl-L-homocysteine (R08239, EC 2.1.1.67). Catalysed by thiopurine S-methyltransferase: 105343241, 105341993, 117684753, 105335515, 105343239.
  6-Thioinosine-5'-monophosphate => 6-Thioxanthine 5'-monophosphate. 6-Thioinosine-5'-monophosphate + NAD+ + H2O <=> 6-Thioxanthine 5'-monophosphate + NADH + H+ (R08240, EC 1.1.1.205). Catalysed by IMP dehydrogenase: 105330403.
  6-Thioxanthine 5'-monophosphate => 6-Thioguanosine monophosphate. 6-Thioxanthine 5'-monophosphate + ATP + L-Glutamine + H2O <=> 6-Thioguanosine monophosphate + AMP + Diphosphate + L-Glutamate (R08244, EC 6.3.5.2). Catalysed by GMP synthase (glutamine-hydrolysing): 105329768.
  6-Thioguanosine monophosphate => 6-Methylthioguanosine monophosphate. 6-Thioguanosine monophosphate + S-Adenosyl-L-methionine <=> 6-Methylthioguanosine monophosphate + S-Adenosyl-L-homocysteine (R08246, EC 2.1.1.67). Catalysed by thiopurine S-methyltransferase: 105343241, 105341993, 117684753, 105335515, 105343239.
  6-Mercaptopurine ribonucleoside triphosphate => 6-Thioinosine-5'-monophosphate. 6-Mercaptopurine ribonucleoside triphosphate + H2O <=> 6-Thioinosine-5'-monophosphate + Diphosphate (R08243, EC 3.6.1.66). Catalysed by XTP/dITP diphosphohydrolase: 105347412.
  Tioguanine (INN) => 6-Thioguanosine monophosphate. Thioguanine + 5-Phospho-alpha-D-ribose 1-diphosphate <=> 6-Thioguanosine monophosphate + Diphosphate (R08245, EC 2.4.2.8). Catalysed by hypoxanthine phosphoribosyltransferase: 105345279.
  N-Acetylisoniazid => Isonicotinic acid + Acetylhydrazine. N-Acetylisoniazid + H2O <=> Acetylhydrazine + Isonicotinic acid (R08249, EC 3.1.1.1). Catalysed by carboxylesterase 1: 105336052, 105336054, 117683537, 117683545, 105344276, 105324289.
  Hepatotoxins => R-S-Glutathione. Hepatotoxins + Glutathione <=> R-S-Glutathione (R11905, EC 2.5.1.18). Catalysed by glutathione S-transferase: 105318451, 105331625, 105318598, 105321516, 105321029, 105323777, 105323273, 105329720, 105330333, 105330981, 105334487, 105333884, 105338317, 105338129, 105338130, 105342120, 105333880, 105337533, 105337535, 105333994, 105343939, 105343940, 105346568, 105346569, 105321515, 105323979, 117682167; glutathione S-transferase P: 105320049, 105323725.
  Isoniazid (JP19/USP/INN) => Hydrazine + Isonicotinic acid. Isoniazid + H2O <=> Isonicotinic acid + Hydrazine (R08251, EC 3.1.1.1). Catalysed by carboxylesterase 1: 105336052, 105336054, 117683537, 117683545, 105344276, 105324289.
  Irinotecan (INN) => SN-38. Irinotecan + H2O <=> SN-38 + 1,4'-Bipiperidine-1'-carboxylic acid (R08255, EC 3.1.1.1). Catalysed by carboxylesterase 1: 105336052, 105336054, 117683537, 117683545, 105344276, 105324289; carboxylesterase 2: 105320590.
  SN38 glucuronide => SN-38. SN38 glucuronide + H2O <=> SN-38 + D-Glucuronate (R08260, EC 3.2.1.31). Catalysed by beta-glucuronidase: 105326584.
  NPC => SN-38. NPC + H2O <=> SN-38 + 4-Amino-1-piperidinecarboxylic acid (R08258, EC 3.1.1.1). Catalysed by carboxylesterase 1: 105336052, 105336054, 117683537, 117683545, 105344276, 105324289; carboxylesterase 2: 105320590.
  Isoniazid (JP19/USP/INN) => Isonicotinoyl radical. Isoniazid + Hydrogen peroxide <=> Isonicotinoyl radical + Diimine + 2 H2O (R11906, EC 1.11.2.2). Catalysed by myeloperoxidase: 105333777, 117683867, 105347615, 105319077.

Compounds on the reference map, across all species
NAD+; NADP+; R-S-Glutathione; 6-Mercaptopurine; 5-Fluorodeoxyuridine monophosphate; 6-Thioinosine-5'-monophosphate; Hydrazine; Fluoroacetate; Azathioprine; Isoniazid; Isonicotinic acid; Acetylhydrazine; N-Acetylisoniazid; Thioguanine; 5-FU; SN-38; SN38 glucuronide; 5-Fluorodeoxyuridine; Capecitabine; Tegafur; 5'-Deoxy-5-fluorouridine; Carmofur; APC; NPC; 6-Thiourate; 6-Methylmercaptopurine; 6-Methylthiopurine 5'-monophosphate ribonucleotide; 6-Mercaptopurine ribonucleoside 5'-diphosphate; 6-Mercaptopurine ribonucleoside triphosphate; 6-Thioxanthine 5'-monophosphate; 6-Thioguanosine monophosphate; 6-Methylthioguanosine monophosphate; 1-Methyl-4-nitroimidazole; N,N'-Diacetylhydrazine; Isonicotinylglycine; Isoniazid pyruvate; Isoniazid alpha-ketoglutaric acid; 5,6-Dihydro-5-fluorouracil; alpha-Fluoro-beta-ureidopropionic acid; alpha-Fluoro-beta-alanine; 5-Fluorouridine; 5-Fluorouridine monophosphate; 5'-Deoxy-5-fluorocytidine; Irinotecan; 5-Fluorouridine diphosphate; 5-Fluorouridine triphosphate; 5-Fluorodeoxyuridine diphosphate; 5-Fluorodeoxyuridine triphosphate; Isonicotinoyl radical; Hepatotoxins; Isonicotinoyl-NAD adduct; Isonicotinoyl-NADP adduct
